A KEGG organism pathway
Organism: Paenarthrobacter aurescens (Prokaryotes > Bacteria > Actinomycetota > Paenarthrobacter)
Genes are placed on KEGG's reference pathway by orthology. The organism may not use every step.

[Reaction sequence 1]
1. 5-Phospho-alpha-D-ribose 1-diphosphate <=> 1-(5-Phospho-D-ribosyl)-ATP. 1-(5-Phospho-D-ribosyl)-ATP + Diphosphate <=> ATP + 5-Phospho-alpha-D-ribose 1-diphosphate (R01071, EC 2.4.2.17). Catalysed by ATP phosphoribosyltransferase: hisG (AAur_1831).
2. 1-(5-Phospho-D-ribosyl)-ATP => Phosphoribosyl-AMP. 1-(5-Phospho-D-ribosyl)-ATP + H2O <=> Phosphoribosyl-AMP + Diphosphate (R04035, EC 3.6.1.31). Catalysed by phosphoribosyl-ATP pyrophosphohydrolase: hisE (AAur_1830).
3. Phosphoribosyl-AMP => 5-(5-Phospho-D-ribosylaminoformimino)-1-(5-phosphoribosyl)-imidazole-4-carboxamide. Phosphoribosyl-AMP + H2O <=> 5-(5-Phospho-D-ribosylaminoformimino)-1-(5-phosphoribosyl)-imidazole-4-carboxamide (R04037, EC 3.5.4.19). Catalysed by phosphoribosyl-AMP cyclohydrolase: hisI (AAur_1834).
4. 5-(5-Phospho-D-ribosylaminoformimino)-1-(5-phosphoribosyl)-imidazole-4-carboxamide <=> N-(5'-Phospho-D-1'-ribulosylformimino)-5-amino-1-(5''-phospho-D-ribosyl)-4-imidazolecarboxamide (R04640, EC 5.3.1.16). Catalysed by phosphoribosyl isomerase A: AAur_1608.
5. N-(5'-Phospho-D-1'-ribulosylformimino)-5-amino-1-(5''-phospho-D-ribosyl)-4-imidazolecarboxamide => D-erythro-1-(Imidazol-4-yl)glycerol 3-phosphate. N-(5'-Phospho-D-1'-ribulosylformimino)-5-amino-1-(5''-phospho-D-ribosyl)-4-imidazolecarboxamide + L-Glutamine <=> D-erythro-1-(Imidazol-4-yl)glycerol 3-phosphate + 1-(5'-Phosphoribosyl)-5-amino-4-imidazolecarboxamide + L-Glutamate (R04558, EC 4.3.2.10). Catalysed by imidazole glycerol-phosphate synthase subunit HisF: hisF (AAur_1832); imidazole glycerol-phosphate synthase subunit HisH: hisH (AAur_1606).
6. D-erythro-1-(Imidazol-4-yl)glycerol 3-phosphate => 3-(Imidazol-4-yl)-2-oxopropyl phosphate. D-erythro-1-(Imidazol-4-yl)glycerol 3-phosphate <=> 3-(Imidazol-4-yl)-2-oxopropyl phosphate + H2O (R03457, EC 4.2.1.19). Catalysed by imidazoleglycerol-phosphate dehydratase: hisB (AAur_1605).
7. 3-(Imidazol-4-yl)-2-oxopropyl phosphate <=> L-Histidinol phosphate. L-Histidinol phosphate + 2-Oxoglutarate <=> 3-(Imidazol-4-yl)-2-oxopropyl phosphate + L-Glutamate (R03243, EC 2.6.1.9). Catalysed by histidinol-phosphate aminotransferase: AAur_3894, hisC (AAur_1604).
8. L-Histidinol phosphate => L-Histidinol. L-Histidinol phosphate + H2O <=> L-Histidinol + Orthophosphate (R03013, EC 3.1.3.15). Catalysed by histidinol-phosphatase: AAur_2645.
9. L-Histidinol => L-Histidinal. L-Histidinol + NAD+ <=> L-Histidinal + NADH + H+ (R03012, EC 1.1.1.23). Catalysed by histidinol dehydrogenase: hisD (AAur_1724).
10. L-Histidinal => L-Histidine. L-Histidinal + H2O + NAD+ <=> L-Histidine + NADH + H+ (R01163, EC 1.1.1.23). Catalysed by histidinol dehydrogenase: hisD.

[Reaction sequence 2 (genes listed for only part of it)]
1. L-Histidine => Urocanate. L-Histidine <=> Urocanate + Ammonia (R01168, EC 4.3.1.3). Catalysed by histidine ammonia-lyase: hutH (AAur_3659), hutH (AAur_0399).
2. Urocanate => 4-Imidazolone-5-propanoate. 4-Imidazolone-5-propanoate <=> Urocanate + H2O (R02914, EC 4.2.1.49). Catalysed by urocanate hydratase: hutU (AAur_0398).
3. 4-Imidazolone-5-propanoate => N-Formimino-L-glutamate. 4-Imidazolone-5-propanoate + H2O <=> N-Formimino-L-glutamate (R02288, EC 3.5.2.7). Catalysed by imidazolonepropionase: hutI (AAur_1464).
4. N-Formimino-L-glutamate => N-Formyl-L-glutamate. Reaction R02286. No gene is listed for this step.
5. N-Formyl-L-glutamate => L-Glutamate. Reaction R00525. No gene is listed for this step.
Alternative to steps 4-5: N-Formimino-L-glutamate => L-Glutamate. N-Formimino-L-glutamate + H2O <=> L-Glutamate + Formamide (R02285, EC 3.5.3.8). Catalysed by formiminoglutamase: hutG (AAur_0405).

The pathway described above: Histidine metabolism - Paenarthrobacter aurescens
KEGG pathway aau00340
Class: Metabolism > Amino acid metabolism

[Modules complete in this genome]
Histidine biosynthesis, PRPP => histidine (M00026)
Histidine degradation, histidine => N-formiminoglutamate => glutamate (M00045)
